Disease: LESSEL-KREIENKAMP SYNDROME
Species: Mus musculus
Database: Rat Genome Database disease ontology annotations
Description: A neurodevelopmental disorder characterized by global developmental delay with intellectual disability and speech and language delay apparent from infancy or early childhood.
Identifier: DOID:9003372
Synonyms: LESKRES
Parent terms: is a Neurodevelopmental Disorders
Evidence codes: ISO sequence orthology

Genes annotated directly (1):
- Ago2 (argonaute RISC catalytic subunit 2): ISO from OMIM; ISO from ClinVar PMID:25741868
